L-tryptophan degradation via kynurenine pathway in Pseudaminobacter salicylatoxidans

Class: Amino-acid degradation. Proteins placed by automatic annotation (unreviewed entries).

Sub-pathway: L-kynurenine from L-tryptophan
Step 1 of 2: tryptophan 2,3-dioxygenase (EC 1.13.11.11). Genes: kynA (C7441_108201, A0A316C713)
  L-tryptophan + O2 = N-formyl-L-kynurenine [RHEA:24536]
